One subsystem of AGORA2 Prevotella loescheii DSM 19665, a genome-scale metabolic model of Prevotella loescheii DSM 19665, version 2.01: 10 reactions and 8 genes.
Reactions are grouped by the subsystem they have in other AGORA2 strains.

1. 1-deoxy-D-xylulose 5-phosphate synthase, EC 4.1.3.37
   Glyceraldehyde 3-phosphate + H+ + Pyruvate → CO2 + 1-deoxy-D-xylulose 5-phosphate  (cytoplasm)
   Genes: 1122985.3.peg.1208

2. 1-deoxy-D-xylulose reductoisomerase, reversible, EC 1.1.1.267
   1-deoxy-D-xylulose 5-phosphate + H+ + NADPH ⇌ 2-C-methyl-D-erythritol 4-phosphate + NADP+  (cytoplasm)
   Genes: g.29664.CDS.366

3. 2-C-methyl-D-erythritol 4-phosphate cytidylyltransferase, EC 2.7.7.60
   2-C-methyl-D-erythritol 4-phosphate + CTP + H+ → 4-(cytidine 5-diphospho)-2-C-methyl-D-erythritol + Diphosphate  (cytoplasm)
   Genes: g.29664.CDS.649 or g.29664.CDS.608

4. 4-(cytidine 5-diphospho)-2-C-methyl-D-erythritol kinase, EC 2.7.1.148
   4-(cytidine 5-diphospho)-2-C-methyl-D-erythritol + ATP → 2-phospho-4-(cytidine 5-diphospho)-2-C-methyl-D-erythritol + ADP + H+  (cytoplasm)
   Genes: g.29664.CDS.2630

5. 2-C-methyl-D-erythritol 2,4-cyclodiphosphate synthase, EC 4.6.1.12
   2-phospho-4-(cytidine 5-diphospho)-2-C-methyl-D-erythritol → 2-C-methyl-D-erythritol 2,4-cyclodiphosphate + CMP  (cytoplasm)
   Genes: g.29664.CDS.1761

6. 2C-methyl-D-erythritol 2,4 cyclodiphosphate dehydratase, EC 1.17.7.1
   2-C-methyl-D-erythritol 2,4-cyclodiphosphate + NADH → 1-hydroxy-2-methyl-2-(E)-butenyl 4-diphosphate + H2O + NAD+  (cytoplasm)
   Genes: g.29664.CDS.1192

7. 1-hydroxy-2-methyl-2-(E)-butenyl 4-diphosphate reductase (dmpp), EC 1.17.1.2
   1-hydroxy-2-methyl-2-(E)-butenyl 4-diphosphate + H+ + NADH → Dimethylallyl diphosphate + H2O + NAD+  (cytoplasm)
   Genes: g.29664.CDS.859

8. 4-hydroxy-3-methylbut-2-enyl diphosphate reductase (NADP), reversible, EC 1.17.1.2
   1-hydroxy-2-methyl-2-(E)-butenyl 4-diphosphate + H+ + NADPH ⇌ Dimethylallyl diphosphate + H2O + NADP+  (cytoplasm)
   Genes: g.29664.CDS.859

9. 1-hydroxy-2-methyl-2-(E)-butenyl 4-diphosphate reductase (ipdp), EC 1.17.1.2
   1-hydroxy-2-methyl-2-(E)-butenyl 4-diphosphate + H+ + NADH → H2O + Isopentenyl diphosphate + NAD+  (cytoplasm)
   Genes: g.29664.CDS.859

10. isopentenyl-diphosphateNAD(P)+ oxidoreductase, EC 1.17.1.2
   1-hydroxy-2-methyl-2-(E)-butenyl 4-diphosphate + H+ + NADPH → H2O + Isopentenyl diphosphate + NADP+  (cytoplasm)
   Genes: g.29664.CDS.859

Subsystem: Terpenoid backbone biosynthesis